Ent-kaurene biosynthesis

Organism: Gossypium raimondii
Source: Plant Reactome R-GRA-1119348; GO: ent-kaurene biosynthetic process (GO:0033332)

Inferred computationally, by protein orthology, from the curated rice pathway; names of forms and residue numbers follow that pathway's proteins.

Parent pathway: Secondary metabolism

Steps in order:

Step 1: ent-copalyl diphosphate synthase
Reaction: geranylgeranyl diphosphate => ent-copalyl diphosphate
Takes place in: plastid stroma
Enzyme or catalyst: Homologues of ent-kaurene synthase [chloroplast], ent-copalyl diphosphate synthase activity (EC 5.5.1.13)
Where:
  geranylgeranyl diphosphate = 2-trans,6-trans,10-trans-geranylgeranyl diphosphate
  ent-copalyl diphosphate = 5beta,9alpha,10alpha-labda-8(20),13-dien-15-yl diphosphate
  Homologues of ent-kaurene synthase = any of LOC105803113, LOC105790720
Next: step 2

Step 2: Ent-kaurene synthase
Reaction: ent-copalyl diphosphate [plastid stroma] => PPi [chloroplast] + ent-kaur-16-ene [plastid stroma]
Enzyme or catalyst: LOC105782971 [chloroplast], ent-kaurene synthase activity (EC 4.2.3.19)
Where:
  ent-kaur-16-ene = ent-kaurene

Genes (3): LOC105782971, LOC105790720, LOC105803113